7-cyano-7-deazaguanine biosynthesis in Phyllobacterium sophorae

Class: Purine metabolism. Proteins placed by automatic annotation (unreviewed entries).

Member: 6-carboxytetrahydropterin synthase (EC 4.1.2.50). Genes: CU103_01295 (A0A2P7BKS8)
  7,8-dihydroneopterin 3'-triphosphate + H2O = 6-carboxy-5,6,7,8-tetrahydropterin + triphosphate + acetaldehyde + 2 H(+) [RHEA:27966]
Member: 7-carboxy-7-deazaguanine synthase (EC 4.3.99.3). Genes: queE (CU103_01290, A0A2P7BKQ8)
  6-carboxy-5,6,7,8-tetrahydropterin + H(+) = 7-carboxy-7-carbaguanine + NH4(+) [RHEA:27974]
Member: 7-cyano-7-deazaguanine synthase (EC 6.3.4.20). Genes: queC (CU103_01285, A0A2P7BKQ1)
  7-carboxy-7-carbaguanine + NH4(+) + 2 ATP = 7-cyano-7-carbaguanine + 2 AMP + 2 diphosphate + 2 H(+) [RHEA:27982]
